RNA processing > organelle machinery > ribonuclease activities > endoribonuclease (RNase E)
Aegilops tauschii, MapMan bin assignment (PLAZA 5.0)

Identifier: 16.11.1.3
Parent bin: RNA processing > organelle machinery > ribonuclease activities

Genes assigned to this bin (1):
- AET7Gv20700700
